Steroid degradation - Streptomyces broussonetiae
KEGG pathway sbro00984
Organism: Streptomyces broussonetiae (Prokaryotes > Bacteria > Actinomycetota > Streptomyces)
The steps and any description are KEGG's general ones. This genome's genes are matched to them by orthology.
Only part of this genome's gene assignments is listed here.
Class: Metabolism > Xenobiotics biodegradation and metabolism

[Reactions]
  Cholesterol => Cholest-4-en-3-one. Cholesterol + Oxygen <=> Cholest-4-en-3-one + Hydrogen peroxide (R01459, EC 1.1.3.6). Catalysed by cholesterol oxidase: GQF42_13655, GQF42_26490.
  3-[(3aS,4S,7aS)-7a-Methyl-1,5-dioxo-octahydro-1H-inden-4-yl]propanoate => 3-[(3aS,4S,7aS)-7a-Methyl-1,5-dioxo-octahydro-1H-inden-4-yl]propanoyl-CoA. ATP + 3-[(3aS,4S,7aS)-7a-Methyl-1,5-dioxo-octahydro-1H-inden-4-yl]propanoate + CoA <=> AMP + Diphosphate + 3-[(3aS,4S,7aS)-7a-Methyl-1,5-dioxo-octahydro-1H-inden-4-yl]propanoyl-CoA (R10769, EC 6.2.1.41). Catalysed by HIP---CoA ligase: GQF42_20345.
  3-[(3aS,4S,5R,7aS)-5-Hydroxy-7a-methyl-1-oxooctahydro-1H-inden-4-yl]-3-oxopropanoyl-CoA => Acetyl-CoA + (3aS,4S,5R,7aS)-5-Hydroxy-7a-methyl-1-oxooctahydro-1H-indene-4-carboxyl-CoA. 3-[(3aS,4S,5R,7aS)-5-Hydroxy-7a-methyl-1-oxooctahydro-1H-inden-4-yl]-3-oxopropanoyl-CoA + CoA <=> (3aS,4S,5R,7aS)-5-Hydroxy-7a-methyl-1-oxooctahydro-1H-indene-4-carboxyl-CoA + Acetyl-CoA (R13479, EC 2.3.1.16). Catalysed by acetyl-CoA acyltransferase: GQF42_09160, GQF42_13060, GQF42_14545, GQF42_14685, GQF42_32610.
  (3R)-2-(2-carboxyethyl)-3-methyl-6-oxocyclohex-1-ene-1-carboxyl-CoA => 9-Carboxy-6-methyl-3,7-dioxononanoyl-CoA. (3R)-2-(2-carboxyethyl)-3-methyl-6-oxocyclohex-1-ene-1-carboxyl-CoA + H2O <=> 9-Carboxy-6-methyl-3,7-dioxononanoyl-CoA (R13482, EC 4.1.-.-). Catalysed by COCHEA-CoA hydrolase beta subunit: GQF42_13050.
  9-Carboxy-6-methyl-3,7-dioxononanoyl-CoA => Acetyl-CoA + 7-Carboxy-4-methyl-5-oxoheptanoyl-CoA. 9-Carboxy-6-methyl-3,7-dioxononanoyl-CoA + CoA <=> 7-Carboxy-4-methyl-5-oxoheptanoyl-CoA + Acetyl-CoA (R13483, EC 2.3.1.16). Catalysed by acetyl-CoA acyltransferase: GQF42_09160, GQF42_13060, GQF42_14545, GQF42_14685, GQF42_32610.
  7-Carboxy-4-methyl-5-oxoheptanoyl-CoA => (2E)-7-Carboxy-4-methyl-5-oxohept-2-enoyl-CoA. 7-Carboxy-4-methyl-5-oxoheptanoyl-CoA + Acceptor <=> (2E)-7-Carboxy-4-methyl-5-oxohept-2-enoyl-CoA + Reduced acceptor (R13484, EC 1.3.99.-). Catalysed by acyl-CoA dehydrogenase: GQF42_13075.
  (25R)-3-Oxocholest-4-en-26-oyl-CoA <=> (25S)-3-Oxocholest-4-en-26-oyl-CoA (R13462, EC 5.1.99.4). Catalysed by alpha-methylacyl-CoA racemase: GQF42_37465.
  3,24-Dioxocholest-4-en-26-oyl-CoA => Propanoyl-CoA + 3-Oxochol-4-en-24-oyl-CoA. 3,24-Dioxocholest-4-en-26-oyl-CoA + CoA <=> 3-Oxochol-4-en-24-oyl-CoA + Propanoyl-CoA (R13467, EC 2.3.1.16). Catalysed by acetyl-CoA acyltransferase: GQF42_09160, GQF42_13060, GQF42_14545, GQF42_14685, GQF42_32610.
  3,22-Dioxochol-4-en-24-oyl-CoA => Acetyl-CoA + 3-Oxopregnene-20-carboxyl-CoA. 3,22-Dioxochol-4-en-24-oyl-CoA + CoA <=> 3-Oxopregnene-20-carboxyl-CoA + Acetyl-CoA (R13471, EC 2.3.1.16). Catalysed by acetyl-CoA acyltransferase: GQF42_09160, GQF42_13060, GQF42_14545, GQF42_14685, GQF42_32610.
  3-Oxo-4,17-pregnadiene-20-carboxyl-CoA => 17-Hydroxy-3-oxo-4-pregnene-20-carboxyl-CoA. 3-Oxo-4,17-pregnadiene-20-carboxyl-CoA + H2O <=> 17-Hydroxy-3-oxo-4-pregnene-20-carboxyl-CoA (R13473, EC 4.2.1.-). Catalysed by 3-oxo-4,17-pregnadiene-20-carboxyl-CoA hydratase beta subunit: GQF42_22370.
  17-Hydroxy-3-oxo-4-pregnene-20-carboxyl-CoA => Propanoyl-CoA + Androstenedione. 17-Hydroxy-3-oxo-4-pregnene-20-carboxyl-CoA <=> Androstenedione + Propanoyl-CoA (R13474, EC 4.1.3.-). Catalysed by 17-hydroxy-3-oxo-4-pregnene-20-carboxyl-CoA lyase: GQF42_22365.
